Molybdopterin biosynthesis in Ensifer adhaerens Casida A

Genome GCF_000697965.2 (Alphaproteobacteria); 12 of 12 orthologous groups present.

- ModA, ABC-type molybdate transport system, periplasmic component (COG0725): FA04_RS15900 (WP_034787129.1, 263 aa)
- ModB, ABC-type molybdate transport system, permease component (COG4149): FA04_RS15905 (WP_034787131.1, 233 aa)
- ModC, ABC-type molybdate transport system, ATPase component (COG4148): FA04_RS15910 (WP_034787133.1, 357 aa)
- MoaA, GTP 3',8-cyclase MoaA (COG2896; EC 4.1.99.22): FA04_RS08170 (WP_082572764.1, 349 aa)
  GTP + AH2 + S-adenosyl-L-methionine = (8S)-3',8-cyclo-7,8-dihydroguanosine 5'-triphosphate + 5'-deoxyadenosine + L-methionine + A + H(+)
- MoaC, Molybdenum cofactor biosynthesis enzyme MoaC (COG0315; EC 4.6.1.17): FA04_RS06830 (WP_034791001.1, 162 aa)
  (8S)-3',8-cyclo-7,8-dihydroguanosine 5'-triphosphate = cyclic pyranopterin phosphate + diphosphate
- MoaE, Molybdopterin synthase catalytic subunit MoaE (COG0314; EC 2.8.1.12): FA04_RS04485 (WP_034804281.1, 154 aa)
  2 [molybdopterin-synthase sulfur-carrier protein]-C-terminal-Gly-aminoethanethioate + cyclic pyranopterin phosphate + H2O = molybdopterin + 2 [molybdopterin-synthase sulfur-carrier protein]-C-terminal Gly-Gly + 2 H(+)
- MoaD, Molybdopterin synthase sulfur carrier subunit MoaD (COG1977; EC 2.8.1.12): FA04_RS04490 (WP_034803865.1, 86 aa)
  2 [molybdopterin-synthase sulfur-carrier protein]-C-terminal-Gly-aminoethanethioate + cyclic pyranopterin phosphate + H2O = molybdopterin + 2 [molybdopterin-synthase sulfur-carrier protein]-C-terminal Gly-Gly + 2 H(+)
- MobA, Molybdopterin-guanine dinucleotide biosynthesis protein A (COG0746; EC 2.7.7.77): FA04_RS08185 (WP_034795129.1, 221 aa)
  Mo-molybdopterin + GTP + H(+) = Mo-molybdopterin guanine dinucleotide + diphosphate
- MobB, Molybdopterin-guanine dinucleotide biosynthesis adapter protein (COG1763): FA04_RS08190 (WP_034795131.1, 173 aa)
- ThiF, Molybdopterin biosynthesis adenylyltransferase (COG0476; EC 2.7.7.80): FA04_RS18390 (WP_034804936.1, 253 aa)
  [molybdopterin-synthase sulfur-carrier protein]-C-terminal Gly-Gly + ATP + H(+) = [molybdopterin-synthase sulfur-carrier protein]-C-terminal Gly-Gly-AMP + diphosphate
- MoeA, Molybdopterin Mo-transferase (COG0303; EC 2.10.1.1): FA04_RS06825 (WP_034790999.1, 403 aa), FA04_RS07550 (WP_034794377.1, 542 aa)
  adenylyl-molybdopterin + molybdate = Mo-molybdopterin + AMP + H(+)
- MoaB, Molybdopterin adenylyltransferase MoaB/MogA (COG0521; EC 2.7.7.75): FA04_RS02345 (WP_034801059.1, 180 aa)
  molybdopterin + ATP + H(+) = adenylyl-molybdopterin + diphosphate
